Organism: Actinopolyspora biskrensis. Proteins placed by automatic annotation (unreviewed entries).

Member: UDP-glucose--hexose-1-phosphate uridylyltransferase (EC 2.7.7.12). Genes: FHR84_002622 (A0A852YYP0)
  alpha-D-galactose 1-phosphate + UDP-alpha-D-glucose = alpha-D-glucose 1-phosphate + UDP-alpha-D-galactose [RHEA:13989]
Member: UDP-glucose 4-epimerase (EC 5.1.3.2). Genes: FHR84_000087 (A0A852Z3D0)
  UDP-alpha-D-glucose = UDP-alpha-D-galactose [RHEA:22168]

Pathway: galactose metabolism (carbohydrate metabolism) in Actinopolyspora biskrensis.
